Organism: Propioniciclava tarda. Proteins placed by automatic annotation (unreviewed entries).

Other members. Genes: ET996_07655 (A0A4Q9KL08)

Pathway: dTDP-L-rhamnose biosynthesis (carbohydrate biosynthesis) in Propioniciclava tarda.
